A KEGG organism pathway
Organism: Suncus etruscus (white-toothed pygmy shrew) (Eukaryotes > Animals > Mammals > Eulipotyphla)
Genes are placed on KEGG's reference pathway by orthology. The organism may not use every step.

## Genes
  POLE3 (126024564): DNA polymerase epsilon subunit 3 [K02326; EC 2.7.7.7]
  RUVBL1 (125998251): ruvB-like 1 [K04499; EC 5.6.2.4]
  UCHL5 (126003483): ubiquitin carboxyl-terminal hydrolase isozyme L5 isoform X1 [K05610; EC 3.4.19.12]
  ACTG1 (126013539): actin, cytoplasmic 2 [K05692]
  ACTB (126030444): actin, cytoplasmic 1 [K05692]
  HDAC2 (126005879): histone deacetylase 2 [K06067; EC 3.5.1.98]
  HDAC1 (126011107): histone deacetylase 1 isoform X1 [K06067; EC 3.5.1.98]
  TRRAP (126030368): transformation/transcription domain-associated protein [K08874]
  YY2 (125999356): transcription factor YY2 [K09201]
  YY1 (126003571): transcriptional repressor protein YY1 [K09201]
  RBBP4 (126011143): histone-binding protein RBBP4 [K10752]
  125996116: histone H2A type 1-H-like [K11251]
  125996117: histone H2A type 1-B [K11251]
  125996118: histone H2A type 1-D [K11251]
  125996119: histone H2A type 1-D [K11251]
  125996120: histone H2A type 1-B [K11251]
  125996121: histone H2A type 1 [K11251]
  125996123: histone H2A type 1-B [K11251]
  125996124: histone H2A type 1-D [K11251]
  125996125: histone H2A type 1-B [K11251]
  125996126: histone H2A type 1-B [K11251]
  125996127: histone H2A type 1-C [K11251]
  125996128: histone H2A type 1-D [K11251]
  125996129: histone H2A.J-like [K11251]
  126000995: histone H2A type 1-H-like [K11251]
  126009315: histone H2A.J-like [K11251]
  126012009: histone H2A type 2-B [K11251]
  126015538: histone H2A type 3 [K11251]
  126016169: histone H2AX [K11251]
  126022721: histone H2A.J [K11251]
  126026161: histone H2A.Z [K11251]
  126027755: core histone macro-H2A.1 isoform X1 [K11251]
  126031400: histone H2A.V [K11251]
  126033530: core histone macro-H2A.2 [K11251]
  KAT5 (126019021): histone acetyltransferase KAT5 isoform X1 [K11304; EC 2.3.1.48]
  ING3 (126005795): inhibitor of growth protein 3 [K11319]
  EP400 (126002045): E1A-binding protein p400 [K11320; EC 5.6.2.-]
  BRD8 (126027015): bromodomain-containing protein 8 isoform X1 [K11321]
  EPC2 (126008759): enhancer of polycomb homolog 2 isoform X1 [K11322]
  EPC1 (126013949): LOW QUALITY PROTEIN: enhancer of polycomb homolog 1 [K11322]
  DMAP1 (126011121): DNA methyltransferase 1-associated protein 1 [K11324]
  RUVBL2 (126027196): ruvB-like 2 [K11338; EC 5.6.2.3]
  126017896: mortality factor 4-like protein 1 [K11339]
  126020524: mortality factor 4-like protein 1 [K11339]
  MORF4L1 (126022704): mortality factor 4-like protein 1 isoform X1 [K11339]
  ACTL6A (126012067): actin-like protein 6A [K11340]
  125999057: YEATS domain-containing protein 4-like [K11341]
  125999546: YEATS domain-containing protein 4-like isoform X1 [K11341]
  125999547: YEATS domain-containing protein 4-like isoform X1 [K11341]
  125999548: YEATS domain-containing protein 4-like isoform X1 [K11341]
  125999549: YEATS domain-containing protein 4-like isoform X1 [K11341]
  125999550: YEATS domain-containing protein 4-like isoform X1 [K11341]
  125999566: YEATS domain-containing protein 4-like [K11341]
  125999567: YEATS domain-containing protein 4-like [K11341]
  126020110: LOW QUALITY PROTEIN: YEATS domain-containing protein 4-like [K11341]
  YEATS4 (126021894): YEATS domain-containing protein 4 isoform X1 [K11341]
  MORF4L2 (125998589): mortality factor 4-like protein 2 [K11342]
  MRGBP (126013933): MRG/MORF4L-binding protein [K11343]
  MEAF6 (126011301): chromatin modification-related protein MEAF6 isoform X1 [K11344]
  MBD2 (126020653): methyl-CpG-binding domain protein 2 [K11590]
  MBD3 (126029633): methyl-CpG-binding domain protein 3 isoform X1 [K11591]
  CHD3 (125997937): chromodomain-helicase-DNA-binding protein 3 [K11642; EC 5.6.2.-]
  CHD4 (126006505): chromodomain-helicase-DNA-binding protein 4 isoform X1 [K11643; EC 5.6.2.-]
  SMARCA2 (126009952): LOW QUALITY PROTEIN: probable global transcription activator SNF2L2 [K11647; EC 5.6.2.-]
  SMARCA4 (126030823): transcription activator BRG1 isoform X1 [K11647; EC 5.6.2.-]
  SMARCB1 (126033699): SWI/SNF-related matrix-associated actin-dependent regulator of chromatin subfamily B member 1 isoform X1 [K11648]
  SMARCC1 (126014024): SWI/SNF complex subunit SMARCC1 [K11649]
  SMARCC2 (126022961): SWI/SNF complex subunit SMARCC2 isoform X1 [K11649]
  SMARCD3 (126015278): SWI/SNF-related matrix-associated actin-dependent regulator of chromatin subfamily D member 3 isoform X1 [K11650]
  SMARCD2 (126017563): SWI/SNF-related matrix-associated actin-dependent regulator of chromatin subfamily D member 2 [K11650]
  SMARCD1 (126022499): SWI/SNF-related matrix-associated actin-dependent regulator of chromatin subfamily D member 1 [K11650]
  SMARCE1 (126018112): SWI/SNF-related matrix-associated actin-dependent regulator of chromatin subfamily E member 1 isoform X1 [K11651]
  ACTL6B (126031124): actin-like protein 6B [K11652]
  ARID1B (125996373): AT-rich interactive domain-containing protein 1B isoform X1 [K11653]
  ARID1A (126011385): AT-rich interactive domain-containing protein 1A [K11653]
  SMARCA5 (126003684): SWI/SNF-related matrix-associated actin-dependent regulator of chromatin subfamily A member 5 [K11654; EC 5.6.2.-]
  BAZ1A (125998927): LOW QUALITY PROTEIN: bromodomain adjacent to zinc finger domain protein 1A [K11655]
  CHRAC1 (126009486): chromatin accessibility complex protein 1 [K11656]
  RSF1 (126013235): remodeling and spacing factor 1 [K11657]
  BAZ1B (126029554): tyrosine-protein kinase BAZ1B [K11658]
  RBBP7 (125998731): histone-binding protein RBBP7 [K11659]
  MTA2 (126017617): metastasis-associated protein MTA2 [K11660]
  MTA3 (126023869): metastasis-associated protein MTA3 isoform X1 [K11660]
  MTA1 (126033567): metastasis-associated protein MTA1 isoform X1 [K11660]
  SRCAP (126030831): helicase SRCAP isoform X1 [K11661; EC 5.6.2.-]
  ACTR6 (126021944): actin-related protein 6 [K11662]
  ZNHIT1 (126029594): zinc finger HIT domain-containing protein 1 isoform X1 [K11663]
  VPS72 (125997491): vacuolar protein sorting-associated protein 72 homolog [K11664]
  INO80 (126019998): chromatin-remodeling ATPase INO80 [K11665; EC 5.6.2.-]
  INO80B (126023939): LOW QUALITY PROTEIN: INO80 complex subunit B [K11666]
  INO80C (126003467): INO80 complex subunit C [K11667]
  INO80D (126008899): INO80 complex subunit D [K11668]
  INO80E (126029542): INO80 complex subunit E isoform X1 [K11669]
  TFPT (126028038): TCF3 fusion partner [K11670]
  126028446: TCF3 fusion partner homolog [K11670]
  NFRKB (126015631): nuclear factor related to kappa-B-binding protein isoform X1 [K11671]
  ACTR5 (126018377): actin-related protein 5 [K11672]
  ACTR8 (126013206): actin-related protein 8 [K11673]
  MCRS1 (126022527): microspherule protein 1 isoform X1 [K11674]
  126012017: LOW QUALITY PROTEIN: bromodomain-containing protein 7-like [K11723]
  BRD7 (126027129): bromodomain-containing protein 7 isoform X1 [K11723]
  SMARCA1 (125998617): probable global transcription activator SNF2L1 [K11727; EC 5.6.2.-]
  BPTF (126016212): nucleosome-remodeling factor subunit BPTF isoform X1 [K11728]
  PBRM1 (126013194): protein polybromo-1 [K11757]
  ARID2 (126022764): AT-rich interactive domain-containing protein 2 [K11765]
  DPF2 (126018037): zinc finger protein ubi-d4 [K13196]
  BAZ2A (126022959): bromodomain adjacent to zinc finger domain protein 2A [K15224]
  SS18 (126003380): protein SSXT isoform X1 [K15623]
  SS18L1 (126013316): calcium-responsive transactivator [K15623]
  BRD9 (126000780): bromodomain-containing protein 9 isoform X1 [K22184]
  PHF10 (126024729): PHD finger protein 10 [K22197]
  DPF3 (126004044): zinc finger protein DPF3 [K22198]
  DPF1 (126027625): zinc finger protein neuro-d4 isoform X1 [K22198]
  GATAD2B (126020710): transcriptional repressor p66-beta [K23194]
  GATAD2A (126030294): transcriptional repressor p66-alpha isoform X1 [K23194]
  PHF6 (125998635): PHD finger protein 6 isoform X1 [K23310]
  BACC1 (126011824): chromatin complexes subunit BAP18 isoform X1 [K23406]
  125996477: B-cell CLL/lymphoma 7 protein family member C-like [K25605]
  BCL7A (126000743): B-cell CLL/lymphoma 7 protein family member A [K25605]
  126016466: B-cell CLL/lymphoma 7 protein family member C-like [K25605]
  BCL7B (126029590): B-cell CLL/lymphoma 7 protein family member B [K25605]
  BCL7C (126030940): B-cell CLL/lymphoma 7 protein family member C isoform X1 [K25605]
  BICRA (126028190): BRD4-interacting chromatin-remodeling complex-associated protein [K25612]
  BICRAL (125995965): BRD4-interacting chromatin-remodeling complex-associated protein-like isoform X1 [K25613]
  126022667: cat eye syndrome critical region protein 2 [K25830]
  BAZ2B (126008830): bromodomain adjacent to zinc finger domain protein 2B [K26167]
  CDK2AP1 (126002043): cyclin-dependent kinase 2-associated protein 1 [K26454]
  CDK2AP2 (126019096): cyclin-dependent kinase 2-associated protein 2 [K26455]

This pathway is ATP-dependent chromatin remodeling - Suncus etruscus (white-toothed pygmy shrew).
KEGG pathway setr03082
Class: Genetic Information Processing > Chromosome
